Spermidine biosynthesis in Natronococcus pandeyae

Class: Amine and polyamine biosynthesis. Proteins placed by automatic annotation (unreviewed entries).

Sub-pathway: spermidine from putrescine
Step 1 of 1: spermidine synthase (EC 2.5.1.16). Genes: speE (CV102_12315, A0A8J8TSA6)
  S-adenosyl 3-(methylsulfanyl)propylamine + putrescine = S-methyl-5'-thioadenosine + spermidine + H(+) [RHEA:12721]
